Organism: Zea mays Il14H
Source: MaizeGDB_E2P2_Il14H E2P2 pathway table (computationally predicted pathway/genome database)

Reactions in order:
1. a 5,10-methylenetetrahydrofolate + 3-methyl-2-oxobutanoate + H2O => 2-dehydropantoate + a tetrahydrofolate (EC 2.1.2.11)
   enzyme: 3-methyl-2-oxobutanoate hydroxymethyltransferase, encoded by Zm00028ab347770
2. 2-dehydropantoate + NADPH + H+ => (R)-pantoate + NADP+ (EC 1.1.1.169)
   no enzyme is linked to this step in the database
3. β-alanine + (R)-pantoate + ATP => H+ + (R)-pantothenate + diphosphate + AMP (EC 6.3.2.1)
   enzyme: pantoate--beta-alanine ligase (AMP-forming), encoded by Zm00028ab065460
4. (R)-pantothenate + ATP => H+ + (R)-4'-phosphopantothenate + ADP (EC 2.7.1.33)
   enzyme: pantothenate kinase, encoded by Zm00028ab328080, Zm00028ab383500

Genes (4): Zm00028ab347770, Zm00028ab065460, Zm00028ab328080, Zm00028ab383500

This is the pathway phosphopantothenate biosynthesis I

Identifier: PANTO-PWY
Synonyms: vitamin B5 biosynthesis
Pathway class: Phosphopantothenate Biosynthesis
Linked pathways: β-alanine -> β Alanine Biosynthesis; (R)-4'-phosphopantothenate -> coenzyme A biosynthesis I (prokaryotic); L-valine -> L-valine biosynthesis; (R)-4'-phosphopantothenate -> coenzyme A biosynthesis I (prokaryotic); 3-methyl-2-oxobutanoate -> L-valine biosynthesis
Evidence in the reference record: experimental

Summary (from the reference record of this pathway):
Pantothenate (vitamin B5) is the universal precursor for the synthesis of the 4'-phosphopantetheine moiety of coenzyme A and acyl carrier protein. Only plants and microorganisms can synthesize pantothenate de novo. In contrast to the bacterial biosynthesis of pantothenate (phosphopantothenate biosynthesis I), plant pathways for pantothenate formation are incomplete. Feeding studies in Pisum sativum leaf discs support the existence of a similar biosynthesis pathway of pantothenate via pantoate: when fed with [14C]valine, the radiolabel was incorporated into α-oxoisovalerate, oxopantoate and pantoate. A number of enzymes involved in pantothenate biosynthesis have recently been studied in Arabidopsis through complementation experiments using E.coli pantothenate biosynthetic mutants [PMID 14675432]. The origin of plant β-alanine is uncertain but appears to be different from that of bacteria which synthesize it from L-aspartate. Instead plants seem to produce β-alanine from a variety of other sources, like polyamines, uracil and propionate (see β-alanine biosynthesis II).
